AGORA2 Klebsiella oxytoca CAV1335: Glycerophospholipid metabolism (part 2 of 2)
Organism: Klebsiella oxytoca CAV1335
191 reactions and 33 genes.
Reactions are grouped by the subsystem they have in other AGORA2 strains.

98. anteisopentadecanoyl-phosphatidylserine decarboxylase (PSDAI15), EC 4.1.1.65
   proton + Phosphatidylserine (12-methyl-tetradecanoyl, anteiso-C15) => Carbon dioxide + Phosphatidylethanolamine (12-methyl-tetradecanoyl, anteiso-C15)  (cytoplasm)
   Genes: Klebsiella_oxytoca_CAV1335__.RAST.CDS.3059

99. anteisoheptadecanoyl-glycerol-3-phosphate O-acyltransferase (G3PATAI17), EC 2.3.1.15
   fa12coa,Anteiso-C17:0 CoA Anteisoheptadecanoyl-CoA + Glycerol 3-phosphate => 1-anteisoheptadecanoyl-sn-glycerol 3-phosphate (14-methyl-hexadecanoyl, anteiso-C17) + Coenzyme A  (cytoplasm)
   Genes: Klebsiella_oxytoca_CAV1335__.RAST.CDS.3173 or (Klebsiella_oxytoca_CAV1335__.RAST.CDS.1270 and Klebsiella_oxytoca_CAV1335__.RAST.CDS.4295)

100. anteisoheptadecanoyl-1-acylglycerol-3-phosphate O-acyltransferase (ACOAAGPATAI17), EC 2.3.1.51
   1-anteisoheptadecanoyl-sn-glycerol 3-phosphate (14-methyl-hexadecanoyl, anteiso-C17) + fa12coa,Anteiso-C17:0 CoA Anteisoheptadecanoyl-CoA => Coenzyme A + 1,2-dianteisoheptadecanoyl-sn-glycerol 3-phosphate (14-methyl-hexadecanoyl, anteiso-C17)  (cytoplasm)
   Genes: Klebsiella_oxytoca_CAV1335__.RAST.CDS.4323

101. anteisoheptadecanoyl-phosphatidate cytidylyltransferase (DASYNAI17), EC 2.7.7.41
   CTP + proton + 1,2-dianteisoheptadecanoyl-sn-glycerol 3-phosphate (14-methyl-hexadecanoyl, anteiso-C17) => CDP-1,2-dianteisoheptadecanoylglycerol (14-methyl-hexadecanoyl, anteiso-C17) + Diphosphate  (cytoplasm)
   Genes: Klebsiella_oxytoca_CAV1335__.RAST.CDS.2500

102. anteisoheptadecanoyl-CDPdiacylglycerolsn-glycerol-3-phosphate 3-phosphatidyltransferase (PGSAAI17), EC 2.7.8.5
   CDP-1,2-dianteisoheptadecanoylglycerol (14-methyl-hexadecanoyl, anteiso-C17) + Glycerol 3-phosphate => CMP + proton + Phosphatidylglycerophosphate (14-methyl-hexadecanoyl, anteiso-C17)  (cytoplasm)
   Genes: Klebsiella_oxytoca_CAV1335__.RAST.CDS.5770

103. anteisoheptadecanoyl-Phosphatidylglycerophosphate phosphohydrolase (PGPPAI17), EC 3.1.3.27
   Water + Phosphatidylglycerophosphate (14-methyl-hexadecanoyl, anteiso-C17) => Phosphatidylglycerol (14-methyl-hexadecanoyl, anteiso-C17) + hydrogenphosphate  (cytoplasm)
   Genes: Klebsiella_oxytoca_CAV1335__.RAST.CDS.2270 or Klebsiella_oxytoca_CAV1335__.RAST.CDS.1042

104. anteisoheptadecanoyl-CDPdiacylglycerol-serine O-phosphatidyltransferase (PSSAAI17), EC 2.7.8.8
   CDP-1,2-dianteisoheptadecanoylglycerol (14-methyl-hexadecanoyl, anteiso-C17) + L-serine => CMP + proton + Phosphatidylserine (14-methyl-hexadecanoyl, anteiso-C17)  (cytoplasm)
   Genes: Klebsiella_oxytoca_CAV1335__.RAST.CDS.5009

105. anteisoheptadecanoyl-phosphatidylserine decarboxylase (PSDAI17), EC 4.1.1.65
   proton + Phosphatidylserine (14-methyl-hexadecanoyl, anteiso-C17) => Carbon dioxide + Phosphatidylethanolamine (14-methyl-hexadecanoyl, anteiso-C17)  (cytoplasm)
   Genes: Klebsiella_oxytoca_CAV1335__.RAST.CDS.3059

106. isotetradecanoyl-glycerol-3-phosphate O-acyltransferase (G3PATI14), EC 2.3.1.15
   Glycerol 3-phosphate + proton + fa1coa,Iso-C14:0 CoA Isotetradecanoyl-CoA => 1-isotetradecanoyl-sn-glycerol 3-phosphate (12-methyl-tridecanoyl, iso-C14) + Coenzyme A  (cytoplasm)
   Genes: Klebsiella_oxytoca_CAV1335__.RAST.CDS.3173 or (Klebsiella_oxytoca_CAV1335__.RAST.CDS.4295 and Klebsiella_oxytoca_CAV1335__.RAST.CDS.1270)

107. isotetradecanoyl-1-acylglycerol-3-phosphate O-acyltransferase (ACOAAGPATI14), EC 2.3.1.51
   1-isotetradecanoyl-sn-glycerol 3-phosphate (12-methyl-tridecanoyl, iso-C14) + fa1coa,Iso-C14:0 CoA Isotetradecanoyl-CoA => Coenzyme A + proton + 1,2-diisotetradecanoyl-sn-glycerol 3-phosphate (12-methyl-tridecanoyl, iso-C14)  (cytoplasm)
   Genes: Klebsiella_oxytoca_CAV1335__.RAST.CDS.4323

108. isotetradecanoyl-phosphatidate cytidylyltransferase (DASYNI14), EC 2.7.7.41
   CTP + proton + 1,2-diisotetradecanoyl-sn-glycerol 3-phosphate (12-methyl-tridecanoyl, iso-C14) => CDP-1,2-diisotetradecanoylglycerol (12-methyl-tridecanoyl, iso-C14) + Diphosphate  (cytoplasm)
   Genes: Klebsiella_oxytoca_CAV1335__.RAST.CDS.2500

109. isotetradecanoyl-CDPdiacylglycerolsn-glycerol-3-phosphate 3-phosphatidyltransferase (PGSAI14), EC 2.7.8.5
   CDP-1,2-diisotetradecanoylglycerol (12-methyl-tridecanoyl, iso-C14) + Glycerol 3-phosphate => CMP + proton + Phosphatidylglycerophosphate (12-methyltridecanoyl, iso-C14)  (cytoplasm)
   Genes: Klebsiella_oxytoca_CAV1335__.RAST.CDS.5770

110. isotetradecanoyl-Phosphatidylglycerophosphate phosphohydrolase (PGPPI14), EC 3.1.3.27
   Water + Phosphatidylglycerophosphate (12-methyltridecanoyl, iso-C14) => Phosphatidylglycerol (12-methyltridecanoyl, iso-C14) + hydrogenphosphate  (cytoplasm)
   Genes: Klebsiella_oxytoca_CAV1335__.RAST.CDS.2270 or Klebsiella_oxytoca_CAV1335__.RAST.CDS.1042

111. isotetradecanoyl-CDPdiacylglycerol-serine O-phosphatidyltransferase (PSSAI14), EC 2.7.8.8
   CDP-1,2-diisotetradecanoylglycerol (12-methyl-tridecanoyl, iso-C14) + L-serine => CMP + proton + Phosphatidylserine (12-methyl-tridecanoyl, iso-C14)  (cytoplasm)
   Genes: Klebsiella_oxytoca_CAV1335__.RAST.CDS.5009

112. isotetradecanoyl-phosphatidylserine decarboxylase (PSDI14), EC 4.1.1.65
   proton + Phosphatidylserine (12-methyl-tridecanoyl, iso-C14) => Carbon dioxide + Phosphatidylethanolamine (12-methyl-tridecanoyl, iso-C14)  (cytoplasm)
   Genes: Klebsiella_oxytoca_CAV1335__.RAST.CDS.3059

113. isopentadecanoyl-glycerol-3-phosphate O-acyltransferase (G3PATI15), EC 2.3.1.15
   Glycerol 3-phosphate + proton + fa3coa,Iso-C15:0 CoA Isopentadecanoyl-CoA => 1-isopentadecanoyl-sn-glycerol 3-phosphate (13-methyl-tetradecanoyl, iso-C15) + Coenzyme A  (cytoplasm)
   Genes: Klebsiella_oxytoca_CAV1335__.RAST.CDS.3173 or (Klebsiella_oxytoca_CAV1335__.RAST.CDS.4295 and Klebsiella_oxytoca_CAV1335__.RAST.CDS.1270)

114. isopentadecanoyl-1-acylglycerol-3-phosphate O-acyltransferase (ACOAAGPATI15), EC 2.3.1.51
   1-isopentadecanoyl-sn-glycerol 3-phosphate (13-methyl-tetradecanoyl, iso-C15) + fa3coa,Iso-C15:0 CoA Isopentadecanoyl-CoA => Coenzyme A + proton + 1,2-diisopentadecanoyl-sn-glycerol 3-phosphate (13-methyl-tetradecanoyl, iso-C15)  (cytoplasm)
   Genes: Klebsiella_oxytoca_CAV1335__.RAST.CDS.4323

115. isopentadecanoyl-phosphatidate cytidylyltransferase (DASYNI15), EC 2.7.7.41
   CTP + proton + 1,2-diisopentadecanoyl-sn-glycerol 3-phosphate (13-methyl-tetradecanoyl, iso-C15) => CDP-1,2-diisopentadecanoylglycerol (13-methyl-tetradecanoyl, iso-C15) + Diphosphate  (cytoplasm)
   Genes: Klebsiella_oxytoca_CAV1335__.RAST.CDS.2500

116. isopentadecanoyl-CDPdiacylglycerolsn-glycerol-3-phosphate 3-phosphatidyltransferase (PGSAI15), EC 2.7.8.5
   CDP-1,2-diisopentadecanoylglycerol (13-methyl-tetradecanoyl, iso-C15) + Glycerol 3-phosphate => CMP + proton + Phosphatidylglycerophosphate (13-methyltetradecanoyl, iso-C15)  (cytoplasm)
   Genes: Klebsiella_oxytoca_CAV1335__.RAST.CDS.5770

117. isopentadecanoyl-Phosphatidylglycerophosphate phosphohydrolase (PGPPI15), EC 3.1.3.27
   Water + Phosphatidylglycerophosphate (13-methyltetradecanoyl, iso-C15) => Phosphatidylglycerol (13-methyltetradecanoyl, iso-C15) + hydrogenphosphate  (cytoplasm)
   Genes: Klebsiella_oxytoca_CAV1335__.RAST.CDS.2270 or Klebsiella_oxytoca_CAV1335__.RAST.CDS.1042

118. isopentadecanoyl-CDPdiacylglycerol-serine O-phosphatidyltransferase (PSSAI15), EC 2.7.8.8
   CDP-1,2-diisopentadecanoylglycerol (13-methyl-tetradecanoyl, iso-C15) + L-serine => CMP + proton + Phosphatidylserine (13-methyl-tetradecanoyl, iso-C15)  (cytoplasm)
   Genes: Klebsiella_oxytoca_CAV1335__.RAST.CDS.5009

119. isopentadecanoyl-phosphatidylserine decarboxylase (PSDI15), EC 4.1.1.65
   proton + Phosphatidylserine (13-methyl-tetradecanoyl, iso-C15) => Carbon dioxide + Phosphatidylethanolamine (13-methyl-tetradecanoyl, iso-C15)  (cytoplasm)
   Genes: Klebsiella_oxytoca_CAV1335__.RAST.CDS.3059

120. isohexadecanoyl-glycerol-3-phosphate O-acyltransferase (G3PATI16), EC 2.3.1.15
   Glycerol 3-phosphate + proton + fa6coa,Iso-C16:0 CoA Isohexadecanoyl-CoA => 1-isohexadecanoyl-sn-glycerol 3-phosphate (14-methyl-pentadecanoyl, iso-C16) + Coenzyme A  (cytoplasm)
   Genes: Klebsiella_oxytoca_CAV1335__.RAST.CDS.3173 or (Klebsiella_oxytoca_CAV1335__.RAST.CDS.1270 and Klebsiella_oxytoca_CAV1335__.RAST.CDS.4295)

121. isohexadecanoyl-1-acylglycerol-3-phosphate O-acyltransferase (ACOAAGPATI16), EC 2.3.1.51
   1-isohexadecanoyl-sn-glycerol 3-phosphate (14-methyl-pentadecanoyl, iso-C16) + fa6coa,Iso-C16:0 CoA Isohexadecanoyl-CoA => Coenzyme A + proton + 1,2-diisohexadecanoyl-sn-glycerol 3-phosphate (14-methyl-pentadecanoyl, iso-C16)  (cytoplasm)
   Genes: Klebsiella_oxytoca_CAV1335__.RAST.CDS.4323

122. isohexadecanoyl-phosphatidate cytidylyltransferase (DASYNI16), EC 2.7.7.41
   CTP + proton + 1,2-diisohexadecanoyl-sn-glycerol 3-phosphate (14-methyl-pentadecanoyl, iso-C16) => CDP-1,2-diisohexadecanoylglycerol (14-methyl-pentadecanoyl, iso-C16) + Diphosphate  (cytoplasm)
   Genes: Klebsiella_oxytoca_CAV1335__.RAST.CDS.2500

123. isohexadecanoyl-CDPdiacylglycerolsn-glycerol-3-phosphate 3-phosphatidyltransferase (PGSAI16), EC 2.7.8.5
   CDP-1,2-diisohexadecanoylglycerol (14-methyl-pentadecanoyl, iso-C16) + Glycerol 3-phosphate => CMP + proton + Phosphatidylglycerophosphate (14-methylpentadecanoyl, iso-C16)  (cytoplasm)
   Genes: Klebsiella_oxytoca_CAV1335__.RAST.CDS.5770

124. isohexadecanoyl-Phosphatidylglycerophosphate phosphohydrolase (PGPPI16), EC 3.1.3.27
   Water + Phosphatidylglycerophosphate (14-methylpentadecanoyl, iso-C16) => Phosphatidylglycerol (14-methylpentadecanoyl, iso-C16) + hydrogenphosphate  (cytoplasm)
   Genes: Klebsiella_oxytoca_CAV1335__.RAST.CDS.2270 or Klebsiella_oxytoca_CAV1335__.RAST.CDS.1042

125. isohexadecanoyl-CDPdiacylglycerol-serine O-phosphatidyltransferase (PSSAI16), EC 2.7.8.8
   CDP-1,2-diisohexadecanoylglycerol (14-methyl-pentadecanoyl, iso-C16) + L-serine => CMP + proton + Phosphatidylserine (14-methyl-pentadecanoyl, iso-C16)  (cytoplasm)
   Genes: Klebsiella_oxytoca_CAV1335__.RAST.CDS.5009

126. isohexadecanoyl-phosphatidylserine decarboxylase (PSDI16), EC 4.1.1.65
   proton + Phosphatidylserine (14-methyl-pentadecanoyl, iso-C16) => Carbon dioxide + Phosphatidylethanolamine (14-methyl-pentadecanoyl, iso-C16)  (cytoplasm)
   Genes: Klebsiella_oxytoca_CAV1335__.RAST.CDS.3059

127. isoheptadecanoyl-glycerol-3-phosphate O-acyltransferase (G3PATI17), EC 2.3.1.15
   Glycerol 3-phosphate + fa11coa, Iso-C17:0 CoA Isoheptadecanoyl-CoA => 1-isoheptadecanoyl-sn-glycerol 3-phosphate (15-methyl-hexadecanoyl, iso-C17) + Coenzyme A  (cytoplasm)
   Genes: Klebsiella_oxytoca_CAV1335__.RAST.CDS.3173 or (Klebsiella_oxytoca_CAV1335__.RAST.CDS.1270 and Klebsiella_oxytoca_CAV1335__.RAST.CDS.4295)

128. isoheptadecanoyl-1-acylglycerol-3-phosphate O-acyltransferase (ACOAAGPATI17), EC 2.3.1.51
   1-isoheptadecanoyl-sn-glycerol 3-phosphate (15-methyl-hexadecanoyl, iso-C17) + fa11coa, Iso-C17:0 CoA Isoheptadecanoyl-CoA => Coenzyme A + 1,2-diisoheptadecanoyl-sn-glycerol 3-phosphate (15-methyl-hexadecanoyl, iso-C17)  (cytoplasm)
   Genes: Klebsiella_oxytoca_CAV1335__.RAST.CDS.4323

129. isoheptadecanoyl-phosphatidate cytidylyltransferase (DASYNI17), EC 2.7.7.41
   CTP + proton + 1,2-diisoheptadecanoyl-sn-glycerol 3-phosphate (15-methyl-hexadecanoyl, iso-C17) => CDP-1,2-diisoheptadecanoylglycerol (15-methyl-hexadecanoyl, iso-C17) + Diphosphate  (cytoplasm)
   Genes: Klebsiella_oxytoca_CAV1335__.RAST.CDS.2500

130. isoheptadecanoyl-CDPdiacylglycerolsn-glycerol-3-phosphate 3-phosphatidyltransferase (PGSAI17), EC 2.7.8.5
   CDP-1,2-diisoheptadecanoylglycerol (15-methyl-hexadecanoyl, iso-C17) + Glycerol 3-phosphate => CMP + proton + Phosphatidylglycerophosphate (15-methyl-hexadecanoyl, iso-C17)  (cytoplasm)
   Genes: Klebsiella_oxytoca_CAV1335__.RAST.CDS.5770

131. isoheptadecanoyl-Phosphatidylglycerophosphate phosphohydrolase (PGPPI17), EC 3.1.3.27
   Water + Phosphatidylglycerophosphate (15-methyl-hexadecanoyl, iso-C17) => Phosphatidylglycerol (15-methyl-hexadecanoyl, iso-C17) + hydrogenphosphate  (cytoplasm)
   Genes: Klebsiella_oxytoca_CAV1335__.RAST.CDS.2270 or Klebsiella_oxytoca_CAV1335__.RAST.CDS.1042

132. isoheptadecanoyl-CDPdiacylglycerol-serine O-phosphatidyltransferase (PSSAI17), EC 2.7.8.8
   CDP-1,2-diisoheptadecanoylglycerol (15-methyl-hexadecanoyl, iso-C17) + L-serine => CMP + proton + Phosphatidylserine (15-methyl-hexadecanoyl, iso-C17)  (cytoplasm)
   Genes: Klebsiella_oxytoca_CAV1335__.RAST.CDS.5009

133. isoheptadecanoyl-phosphatidylserine decarboxylase (PSDI17), EC 4.1.1.65
   proton + Phosphatidylserine (15-methyl-hexadecanoyl, iso-C17) => Carbon dioxide + Phosphatidylethanolamine (15-methyl-hexadecanoyl, iso-C17)  (cytoplasm)
   Genes: Klebsiella_oxytoca_CAV1335__.RAST.CDS.3059

134. glycerol-3-phosphate dehydrogenase (NADP) (G3PD2), EC 1.1.1.94
   Glycerol 3-phosphate + Nicotinamide adenine dinucleotide phosphate => Dihydroxyacetone phosphate + proton + Nicotinamide adenine dinucleotide phosphate - reduced  (cytoplasm)
   Genes: Klebsiella_oxytoca_CAV1335__.RAST.CDS.3722

135. glycerol-3-phosphate dehydrogenase (ubiquinone-8) (G3PD5), EC 1.1.99.5
   Glycerol 3-phosphate + Ubiquinone-8 => Dihydroxyacetone phosphate + Ubiquinol-8  (cytoplasm)
   Genes: Klebsiella_oxytoca_CAV1335__.RAST.CDS.3921 or (Klebsiella_oxytoca_CAV1335__.RAST.CDS.5367 and Klebsiella_oxytoca_CAV1335__.RAST.CDS.5366)

136. glycerol-3-phosphate dehydrogenase (menaquinone-8) (G3PD6), EC 1.1.99.5
   Glycerol 3-phosphate + Menaquinone 8 => Dihydroxyacetone phosphate + Menaquinol 8  (cytoplasm)
   Genes: Klebsiella_oxytoca_CAV1335__.RAST.CDS.3921 or (Klebsiella_oxytoca_CAV1335__.RAST.CDS.5367 and Klebsiella_oxytoca_CAV1335__.RAST.CDS.5366)

137. glycerol-3-phosphate dehydrogenase (demethylmenaquinone-8) (G3PD7), EC 1.1.99.5
   2-Demethylmenaquinone 8 + Glycerol 3-phosphate => 2-Demethylmenaquinol 8 + Dihydroxyacetone phosphate  (cytoplasm)
   Genes: Klebsiella_oxytoca_CAV1335__.RAST.CDS.3921 or (Klebsiella_oxytoca_CAV1335__.RAST.CDS.5367 and Klebsiella_oxytoca_CAV1335__.RAST.CDS.5366)

138. glycerol 3 phosphate dehydrogenase FAD irreversible (G3PD8i)
   Flavin adenine dinucleotide oxidized + Glycerol 3-phosphate => Dihydroxyacetone phosphate + Flavin adenine dinucleotide reduced  (cytoplasm)
   Genes: Klebsiella_oxytoca_CAV1335__.RAST.CDS.5366 or Klebsiella_oxytoca_CAV1335__.RAST.CDS.3921 or Klebsiella_oxytoca_CAV1335__.RAST.CDS.5367

139. Phosphatidylserine syntase (n-C14:0) (PSSA140), EC 2.7.8.8
   CDP-1,2-ditetradecanoylglycerol + L-serine => CMP + proton + phosphatidylserine (ditetradecanoyl, n-C14:0)  (cytoplasm)
   Genes: Klebsiella_oxytoca_CAV1335__.RAST.CDS.5009

140. Phosphatidylserine decarboxylase (n-C14:0) (PSD140), EC 4.1.1.65
   proton + phosphatidylserine (ditetradecanoyl, n-C14:0) => Carbon dioxide + phosphatidylethanolamine (ditetradecanoyl, n-C14:0)  (cytoplasm)
   Genes: Klebsiella_oxytoca_CAV1335__.RAST.CDS.3059

141. diacylglycerol kinase (n-C12:0) (DAGK120), EC 2.7.1.107
   1,2-Diacyl-sn-glycerol (didodecanoyl, n-C12:0) + ATP => ADP + proton + 1,2-didodecanoyl-sn-glycerol 3-phosphate  (cytoplasm)
   Genes: Klebsiella_oxytoca_CAV1335__.RAST.CDS.3172

142. diacylglycerol kinase (n-C14:0) (DAGK140), EC 2.7.1.107
   1,2-Diacyl-sn-glycerol (ditetradecanoyl, n-C14:0) + ATP => ADP + proton + 1,2-ditetradecanoyl-sn-glycerol 3-phosphate  (cytoplasm)
   Genes: Klebsiella_oxytoca_CAV1335__.RAST.CDS.3172

143. diacylglycerol kinase (n-C14:1) (DAGK141), EC 2.7.1.107
   1,2-Diacyl-sn-glycerol (ditetradec-7-enoyl, n-C14:1) + ATP => ADP + proton + 1,2-ditetradec-7-enoyl-sn-glycerol 3-phosphate  (cytoplasm)
   Genes: Klebsiella_oxytoca_CAV1335__.RAST.CDS.3172

144. diacylglycerol kinase (n-C16:0) (DAGK160), EC 2.7.1.107
   1,2-Diacyl-sn-glycerol (dihexadecanoyl, n-C16:0) + ATP => ADP + proton + 1,2-dihexadecanoyl-sn-glycerol 3-phosphate  (cytoplasm)
   Genes: Klebsiella_oxytoca_CAV1335__.RAST.CDS.3172

145. diacylglycerol kinase (n-C16:1) (DAGK161), EC 2.7.1.107
   1,2-Diacyl-sn-glycerol (dihexadec-9-enoyl, n-C16:1) + ATP => ADP + proton + 1,2-dihexadec-9-enoyl-sn-glycerol 3-phosphate  (cytoplasm)
   Genes: Klebsiella_oxytoca_CAV1335__.RAST.CDS.3172

146. diacylglycerol kinase (n-C18:0) (DAGK180), EC 2.7.1.107
   1,2-Diacyl-sn-glycerol (dioctadecanoyl, n-C18:0) + ATP => ADP + proton + 1,2-dioctadecanoyl-sn-glycerol 3-phosphate  (cytoplasm)
   Genes: Klebsiella_oxytoca_CAV1335__.RAST.CDS.3172

147. diacylglycerol kinase (n-C18:1) (DAGK181), EC 2.7.1.107
   1,2-Diacyl-sn-glycerol (dioctadec-11-enoyl, n-C18:1) + ATP => ADP + proton + 1,2-dioctadec-11-enoyl-sn-glycerol 3-phosphate  (cytoplasm)
   Genes: Klebsiella_oxytoca_CAV1335__.RAST.CDS.3172

148. Glycerophosphodiester Phosphodiesterase (Glycerophosphocholine) (GPDDA1), EC 3.1.4.2, 3.1.4.46
   sn-Glycero-3-phosphocholine + Water => Choline + Glycerol 3-phosphate + proton  (cytoplasm)
   Genes: Klebsiella_oxytoca_CAV1335__.RAST.CDS.3904 or Klebsiella_oxytoca_CAV1335__.RAST.CDS.2441 or Klebsiella_oxytoca_CAV1335__.RAST.CDS.5369

149. anteisoheptadecanoyl-Diacylglycerol kinase (IAHDGK), EC 2.7.1.107
   1,2-Dianteisoheptadecanoyl-sn-glycerol + ATP => ADP + proton + 1,2-dianteisoheptadecanoyl-sn-glycerol 3-phosphate (14-methyl-hexadecanoyl, anteiso-C17)  (cytoplasm)
   Genes: Klebsiella_oxytoca_CAV1335__.RAST.CDS.3172

150. anteisopentadecanoyl-Diacylglycerol kinase (IAPDGK), EC 2.7.1.107
   1,2-Dianteisopentadecanoyl-sn-glycerol + ATP => ADP + proton + 1,2-dianteisopentadecanoyl-sn-glycerol 3-phosphate (12-methyl-tetradecanoyl, anteiso-C15)  (cytoplasm)
   Genes: Klebsiella_oxytoca_CAV1335__.RAST.CDS.3172

151. isoheptadecanoyl-Diacylglycerol kinase (IHDGK), EC 2.7.1.107
   1,2-Diisoheptadecanoyl-sn-glycerol + ATP => ADP + proton + 1,2-diisoheptadecanoyl-sn-glycerol 3-phosphate (15-methyl-hexadecanoyl, iso-C17)  (cytoplasm)
   Genes: Klebsiella_oxytoca_CAV1335__.RAST.CDS.3172

152. isohexadecanoyl-Diacylglycerol kinase (IHXDGK), EC 2.7.1.107
   1,2-Diisohexadecanoyl-sn-glycerol + ATP => ADP + proton + 1,2-diisohexadecanoyl-sn-glycerol 3-phosphate (14-methyl-pentadecanoyl, iso-C16)  (cytoplasm)
   Genes: Klebsiella_oxytoca_CAV1335__.RAST.CDS.3172

153. isopentadecanoyl-Diacylglycerol kinase (IPDGK), EC 2.7.1.107
   1,2-Diisopentadecanoyl-sn-glycerol + ATP => ADP + proton + 1,2-diisopentadecanoyl-sn-glycerol 3-phosphate (13-methyl-tetradecanoyl, iso-C15)  (cytoplasm)
   Genes: Klebsiella_oxytoca_CAV1335__.RAST.CDS.3172

154. isotetradecanoyl-Diacylglycerol kinase (ITDGK), EC 2.7.1.107
   1,2-Diisotetradecanoyl-sn-glycerol + ATP => ADP + proton + 1,2-diisotetradecanoyl-sn-glycerol 3-phosphate (12-methyl-tridecanoyl, iso-C14)  (cytoplasm)
   Genes: Klebsiella_oxytoca_CAV1335__.RAST.CDS.3172

155. Lysophospholipase L1 (2-acylglycerophosphoethanolamine, n-C12:0) (LPLIPAL1E120), EC 3.1.1.5
   1-Acyl-sn-glycero-3-phosphoethanolamine (n-C12:0) + Water => laurate + sn-Glycero-3-phosphoethanolamine + proton  (cytoplasm)
   Genes: Klebsiella_oxytoca_CAV1335__.RAST.CDS.3286

156. Glycerophosphodiester phosphodiesterase (Glycerophosphoethanolamine) (GPDDA2), EC 3.1.4.46
   sn-Glycero-3-phosphoethanolamine + Water => Ethanolamine + Glycerol 3-phosphate + proton  (cytoplasm)
   Genes: Klebsiella_oxytoca_CAV1335__.RAST.CDS.3904 or Klebsiella_oxytoca_CAV1335__.RAST.CDS.2441 or Klebsiella_oxytoca_CAV1335__.RAST.CDS.5369

157. Lysophospholipase L1 (2-acylglycerophosphoethanolamine, n-C14:0) (LPLIPAL1E140), EC 3.1.1.5
   1-Acyl-sn-glycero-3-phosphoethanolamine (n-C14:0) + Water => sn-Glycero-3-phosphoethanolamine + proton + tetradecanoate (n-C14:0)  (cytoplasm)
   Genes: Klebsiella_oxytoca_CAV1335__.RAST.CDS.3286

158. Lysophospholipase L1 (2-acylglycerophosphoethanolamine, n-C14:1) (LPLIPAL1E141), EC 3.1.1.5
   1-Acyl-sn-glycero-3-phosphoethanolamine (n-C14:1) + Water => sn-Glycero-3-phosphoethanolamine + proton + tetradecenoate (n-C14:1)  (cytoplasm)
   Genes: Klebsiella_oxytoca_CAV1335__.RAST.CDS.3286

159. Lysophospholipase L1 (2-acylglycerophosphoethanolamine, n-C16:0) (LPLIPAL1E160), EC 3.1.1.5
   1-Acyl-sn-glycero-3-phosphoethanolamine (n-C16:0) + Water => sn-Glycero-3-phosphoethanolamine + proton + Hexadecanoate (n-C16:0)  (cytoplasm)
   Genes: Klebsiella_oxytoca_CAV1335__.RAST.CDS.3286

160. Lysophospholipase L1 (2-acylglycerophosphoethanolamine, n-C16:1) (LPLIPAL1E161), EC 3.1.1.5
   1-Acyl-sn-glycero-3-phosphoethanolamine (n-C16:1) + Water => sn-Glycero-3-phosphoethanolamine + proton + Hexadecenoate (n-C16:1)  (cytoplasm)
   Genes: Klebsiella_oxytoca_CAV1335__.RAST.CDS.3286

161. Lysophospholipase L1 (2-acylglycerophosphoethanolamine, n-C18:0) (LPLIPAL1E180), EC 3.1.1.5
   1-Acyl-sn-glycero-3-phosphoethanolamine (n-C18:0) + Water => sn-Glycero-3-phosphoethanolamine + proton + octadecanoate (n-C18:0)  (cytoplasm)
   Genes: Klebsiella_oxytoca_CAV1335__.RAST.CDS.3286

162. Lysophospholipase L1 (2-acylglycerophosphoethanolamine, n-C18:1) (LPLIPAL1E181), EC 3.1.1.5
   1-Acyl-sn-glycero-3-phosphoethanolamine (n-C18:1) + Water => sn-Glycero-3-phosphoethanolamine + proton + octadecenoate (n-C18:1)  (cytoplasm)
   Genes: Klebsiella_oxytoca_CAV1335__.RAST.CDS.3286

163. Lysophospholipase L1 (2-acylglycerophosphoglycerol, n-C12:0) (LPLIPAL1G120), EC 3.1.1.5
   1-Acyl-sn-glycero-3-phosphoglycerol (n-C12:0) + Water => laurate + Glycerophosphoglycerol + proton  (cytoplasm)
   Genes: Klebsiella_oxytoca_CAV1335__.RAST.CDS.3286

164. Glycerophosphodiester phosphodiesterase (Glycerophosphoglycerol) (GPDDA4), EC 3.1.4.46
   Glycerophosphoglycerol + Water => Glycerol 3-phosphate + Glycerol + proton  (cytoplasm)
   Genes: Klebsiella_oxytoca_CAV1335__.RAST.CDS.2441 or Klebsiella_oxytoca_CAV1335__.RAST.CDS.3904 or Klebsiella_oxytoca_CAV1335__.RAST.CDS.5369

165. Lysophospholipase L1 (2-acylglycerophosphoglycerol, n-C14:0) (LPLIPAL1G140), EC 3.1.1.5
   1-Acyl-sn-glycero-3-phosphoglycerol (n-C14:0) + Water => Glycerophosphoglycerol + proton + tetradecanoate (n-C14:0)  (cytoplasm)
   Genes: Klebsiella_oxytoca_CAV1335__.RAST.CDS.3286

166. Lysophospholipase L1 (2-acylglycerophosphoglycerol, n-C14:1) (LPLIPAL1G141), EC 3.1.1.5
   1-Acyl-sn-glycero-3-phosphoglycerol (n-C14:1) + Water => Glycerophosphoglycerol + proton + tetradecenoate (n-C14:1)  (cytoplasm)
   Genes: Klebsiella_oxytoca_CAV1335__.RAST.CDS.3286

167. Lysophospholipase L1 (2-acylglycerophosphoglycerol, n-C16:0) (LPLIPAL1G160), EC 3.1.1.5
   1-Acyl-sn-glycero-3-phosphoglycerol (n-C16:0) + Water => Glycerophosphoglycerol + proton + Hexadecanoate (n-C16:0)  (cytoplasm)
   Genes: Klebsiella_oxytoca_CAV1335__.RAST.CDS.3286

168. Lysophospholipase L1 (2-acylglycerophosphoglycerol, n-C16:1) (LPLIPAL1G161), EC 3.1.1.5
   1-Acyl-sn-glycero-3-phosphoglycerol (n-C16:1) + Water => Glycerophosphoglycerol + proton + Hexadecenoate (n-C16:1)  (cytoplasm)
   Genes: Klebsiella_oxytoca_CAV1335__.RAST.CDS.3286

169. Lysophospholipase L1 (2-acylglycerophosphoglycerol, n-C18:0) (LPLIPAL1G180), EC 3.1.1.5
   1-Acyl-sn-glycero-3-phosphoglycerol (n-C18:0) + Water => Glycerophosphoglycerol + proton + octadecanoate (n-C18:0)  (cytoplasm)
   Genes: Klebsiella_oxytoca_CAV1335__.RAST.CDS.3286

170. Lysophospholipase L1 (2-acylglycerophosphoglycerol, n-C18:1) (LPLIPAL1G181), EC 3.1.1.5
   1-Acyl-sn-glycero-3-phosphoglycerol (n-C18:1) + Water => Glycerophosphoglycerol + proton + octadecenoate (n-C18:1)  (cytoplasm)
   Genes: Klebsiella_oxytoca_CAV1335__.RAST.CDS.3286

171. Lysophospholipase L2 (2-acylglycerophosphotidate, n-C12:0) (LPLIPAL2A120), EC 3.1.1.5
   2-dodecanoyl-sn-glycerol 3-phosphate + Water => laurate + Glycerol 3-phosphate + 2 proton  (cytoplasm)
   Genes: Klebsiella_oxytoca_CAV1335__.RAST.CDS.3286

172. Lysophospholipase L2 (2-acylglycerophosphotidate, n-C14:0) (LPLIPAL2A140), EC 3.1.1.5
   2-tetradecanoyl-sn-glycerol 3-phosphate + Water => Glycerol 3-phosphate + 2 proton + tetradecanoate (n-C14:0)  (cytoplasm)
   Genes: Klebsiella_oxytoca_CAV1335__.RAST.CDS.3286

173. Lysophospholipase L2 (2-acylglycerophosphotidate, n-C14:1) (LPLIPAL2A141), EC 3.1.1.5
   2-tetradec-7-enoyl-sn-glycerol 3-phosphate + Water => Glycerol 3-phosphate + 2 proton + tetradecenoate (n-C14:1)  (cytoplasm)
   Genes: Klebsiella_oxytoca_CAV1335__.RAST.CDS.3286

174. Lysophospholipase L2 (2-acylglycerophosphotidate, n-C16:0) (LPLIPAL2A160), EC 3.1.1.5
   2-hexadecanoyl-sn-glycerol 3-phosphate + Water => Glycerol 3-phosphate + 2 proton + Hexadecanoate (n-C16:0)  (cytoplasm)
   Genes: Klebsiella_oxytoca_CAV1335__.RAST.CDS.3286

175. Lysophospholipase L2 (2-acylglycerophosphotidate, n-C16:1) (LPLIPAL2A161), EC 3.1.1.5
   2-hexadec-9-enoyl-sn-glycerol 3-phosphate + Water => Glycerol 3-phosphate + 2 proton + Hexadecenoate (n-C16:1)  (cytoplasm)
   Genes: Klebsiella_oxytoca_CAV1335__.RAST.CDS.3286

176. Lysophospholipase L2 (2-acylglycerophosphotidate, n-C18:0) (LPLIPAL2A180), EC 3.1.1.5
   2-octadecanoyl-sn-glycerol 3-phosphate + Water => Glycerol 3-phosphate + 2 proton + octadecanoate (n-C18:0)  (cytoplasm)
   Genes: Klebsiella_oxytoca_CAV1335__.RAST.CDS.3286

177. Lysophospholipase L2 (2-acylglycerophosphotidate, n-C18:1) (LPLIPAL2A181), EC 3.1.1.5
   2-octadec-11-enoyl-sn-glycerol 3-phosphate + Water => Glycerol 3-phosphate + 2 proton + octadecenoate (n-C18:1)  (cytoplasm)
   Genes: Klebsiella_oxytoca_CAV1335__.RAST.CDS.3286

178. Lysophospholipase L2 (2-acylglycerophosphoethanolamine, n-C12:0) (LPLIPAL2E120), EC 3.1.1.5
   2-Acyl-sn-glycero-3-phosphoethanolamine (n-C12:0) + Water => laurate + sn-Glycero-3-phosphoethanolamine + proton  (cytoplasm)
   Genes: Klebsiella_oxytoca_CAV1335__.RAST.CDS.3286

179. Lysophospholipase L2 (2-acylglycerophosphoethanolamine, n-C14:0) (LPLIPAL2E140), EC 3.1.1.5
   2-Acyl-sn-glycero-3-phosphoethanolamine (n-C14:0) + Water => sn-Glycero-3-phosphoethanolamine + proton + tetradecanoate (n-C14:0)  (cytoplasm)
   Genes: Klebsiella_oxytoca_CAV1335__.RAST.CDS.3286

180. Lysophospholipase L2 (2-acylglycerophosphoethanolamine, n-C14:1) (LPLIPAL2E141), EC 3.1.1.5
   2-Acyl-sn-glycero-3-phosphoethanolamine (n-C14:1) + Water => sn-Glycero-3-phosphoethanolamine + proton + tetradecenoate (n-C14:1)  (cytoplasm)
   Genes: Klebsiella_oxytoca_CAV1335__.RAST.CDS.3286

181. Lysophospholipase L2 (2-acylglycerophosphoethanolamine, n-C16:0) (LPLIPAL2E160), EC 3.1.1.5
   2-Acyl-sn-glycero-3-phosphoethanolamine (n-C16:0) + Water => sn-Glycero-3-phosphoethanolamine + proton + Hexadecanoate (n-C16:0)  (cytoplasm)
   Genes: Klebsiella_oxytoca_CAV1335__.RAST.CDS.3286

182. Lysophospholipase L2 (2-acylglycerophosphoethanolamine, n-C16:1) (LPLIPAL2E161), EC 3.1.1.5
   2-Acyl-sn-glycero-3-phosphoethanolamine (n-C16:1) + Water => sn-Glycero-3-phosphoethanolamine + proton + Hexadecenoate (n-C16:1)  (cytoplasm)
   Genes: Klebsiella_oxytoca_CAV1335__.RAST.CDS.3286

183. Lysophospholipase L2 (2-acylglycerophosphoethanolamine, n-C18:0) (LPLIPAL2E180), EC 3.1.1.5
   2-Acyl-sn-glycero-3-phosphoethanolamine (n-C18:0) + Water => sn-Glycero-3-phosphoethanolamine + proton + octadecanoate (n-C18:0)  (cytoplasm)
   Genes: Klebsiella_oxytoca_CAV1335__.RAST.CDS.3286

184. Lysophospholipase L2 (2-acylglycerophosphoethanolamine, n-C18:1) (LPLIPAL2E181), EC 3.1.1.5
   2-Acyl-sn-glycero-3-phosphoethanolamine (n-C18:1) + Water => sn-Glycero-3-phosphoethanolamine + proton + octadecenoate (n-C18:1)  (cytoplasm)
   Genes: Klebsiella_oxytoca_CAV1335__.RAST.CDS.3286

185. Lysophospholipase L2 (2-acylglycerophosphoglycerol, n-C12:0) (LPLIPAL2G120), EC 3.1.1.5
   2-Acyl-sn-glycero-3-phosphoglycerol (n-C12:0) + Water => laurate + Glycerophosphoglycerol + proton  (cytoplasm)
   Genes: Klebsiella_oxytoca_CAV1335__.RAST.CDS.3286

186. Lysophospholipase L2 (2-acylglycerophosphoglycerol, n-C14:0) (LPLIPAL2G140), EC 3.1.1.5
   2-Acyl-sn-glycero-3-phosphoglycerol (n-C14:0) + Water => Glycerophosphoglycerol + proton + tetradecanoate (n-C14:0)  (cytoplasm)
   Genes: Klebsiella_oxytoca_CAV1335__.RAST.CDS.3286

187. Lysophospholipase L2 (2-acylglycerophosphoglycerol, n-C14:1) (LPLIPAL2G141), EC 3.1.1.5
   2-Acyl-sn-glycero-3-phosphoglycerol (n-C14:1) + Water => Glycerophosphoglycerol + proton + tetradecenoate (n-C14:1)  (cytoplasm)
   Genes: Klebsiella_oxytoca_CAV1335__.RAST.CDS.3286

188. Lysophospholipase L2 (2-acylglycerophosphoglycerol, n-C16:0) (LPLIPAL2G160), EC 3.1.1.5
   2-Acyl-sn-glycero-3-phosphoglycerol (n-C16:0) + Water => Glycerophosphoglycerol + proton + Hexadecanoate (n-C16:0)  (cytoplasm)
   Genes: Klebsiella_oxytoca_CAV1335__.RAST.CDS.3286

189. Lysophospholipase L2 (2-acylglycerophosphoglycerol, n-C16:1) (LPLIPAL2G161), EC 3.1.1.5
   2-Acyl-sn-glycero-3-phosphoglycerol (n-C16:1) + Water => Glycerophosphoglycerol + proton + Hexadecenoate (n-C16:1)  (cytoplasm)
   Genes: Klebsiella_oxytoca_CAV1335__.RAST.CDS.3286

190. Lysophospholipase L2 (2-acylglycerophosphoglycerol, n-C18:0) (LPLIPAL2G180), EC 3.1.1.5
   2-Acyl-sn-glycero-3-phosphoglycerol (n-C18:0) + Water => Glycerophosphoglycerol + proton + octadecanoate (n-C18:0)  (cytoplasm)
   Genes: Klebsiella_oxytoca_CAV1335__.RAST.CDS.3286

191. Lysophospholipase L2 (2-acylglycerophosphoglycerol, n-C18:1) (LPLIPAL2G181), EC 3.1.1.5
   2-Acyl-sn-glycero-3-phosphoglycerol (n-C18:1) + Water => Glycerophosphoglycerol + proton + octadecenoate (n-C18:1)  (cytoplasm)
   Genes: Klebsiella_oxytoca_CAV1335__.RAST.CDS.3286